Organism: Brachypodium stacei
Source: PlantRegMap
Method: promoter scan with the factor's binding motif, no further support

Genes with the motif in their promoter (99):
Brast02G387200, Brast04G019200, Brast04G054900, Brast08G244100, Brast09G006800, Brast03G182600, Brast10G077700, Brast05G291100, Brast07G141900, Brast03G054400, Brast03G075400, Brast02G167900, Brast08G185000, Brast06G083500, Brast05G064500, Brast01G032600, Brast07G180800, Brast07G124300, Brast05G057200, Brast08G168800, Brast06G224800, Brast05G127800, Brast09G236200, Brast06G198500, Brast10G019200,
Brast08G045200, Brast07G189100, Brast01G053800, Brast01G332800, Brast01G190600, Brast01G143500, Brast03G079100, Brast06G003800, Brast09G028200, Brast06G174500, Brast10G191800, Brast01G235100, Brast03G283500, Brast08G016800, Brast01G034800, Brast01G034900, Brast01G278900, Brast05G036200, Brast01G394500, Brast07G185300, Brast04G197800, Brast06G203500, Brast10G164300, Brast03G090900, Brast08G017200,
Brast05G121300, Brast03G119400, Brast10G020400, Brast01G321400, Brast04G208600, Brast06G178800, Brast06G180700, Brast04G014900, Brast04G172000, Brast09G251800, Brast08G067100, Brast05G172200, Brast07G031800, Brast01G020500, Brast06G190100, Brast03G025000, Brast03G075600, Brast04G200600, Brast07G150200, Brast09G190100, Brast08G156300, Brast01G267200, Brast05G129100, Brast02G150000, Brast10G123900,
Brast09G103500, Brast08G144200, Brast03G119500, Brast04G341000, Brast03G196300, Brast04G111700, Brast10G186300, Brast08G239600, Brast08G155600, Brast08G027900, Brast07G231400, Brast10G023500, Brast01G410200, Brast03G198500, Brast06G076900, Brast05G294300, Brast07G044900, Brast02G182500, Brast08G155900, Brast08G134200, Brast09G256500, Brast10G116100, Brast01G215500, Brast04G038900

Regulon: Brast04G271000 targets
